AGORA2 Bacteroides cellulosilyticus ERR2221108: Reactions with no subsystem
Organism: Bacteroides cellulosilyticus ERR2221108
12 reactions and 3 genes.

1. ATP synthase (four protons for one ATP), periplasmatic (ATPS4pp)
   ADP [cytosol] + 4 H+ [periplasm] + phosphate [cytosol] => ATP [cytosol] + H2O [cytosol] + 3 H+ [cytosol]

2. cytochrome oxidase bd (ubiquinol-8: 2 protons), periplasmatic (CYTBDpp)
   2 H+ [cytosol] + 0.5 O2 [cytosol] + Ubiquinol-8 [cytosol] => H2O [cytosol] + 2 H+ [periplasm] + Ubiquinone-8 [cytosol]

3. hydrogen:ferredoxin oxidoreductase (HYD4), EC 1.12.7.2
   Reduced ferredoxin => Oxidized ferredoxin + Hydrogen  (cytosol)

4. hydrogenase (ubiquinone-8: 2 protons), periplasmatic (HYD1pp)
   Hydrogen [cytosol] + 2 H+ [cytosol] + Ubiquinone-8 [cytosol] => 2 H+ [periplasm] + Ubiquinol-8 [cytosol]

5. NADH dehydrogenase (ubiquinone-8 ) (NADH5), EC 1.6.5.3
   H+ + NADH + Ubiquinone-8 => NAD+ + Ubiquinol-8  (cytosol)
   Genes: ERR2221108.contigs.RAST.CDS.1477 or ERR2221108.contigs.RAST.CDS.1384

6. NADH dehydrogenase (ubiquinone-8 & 3.5 protons), periplasmatic (NADH6pp)
   4.5 H+ [cytosol] + NADH [cytosol] + Ubiquinone-8 [cytosol] => 3.5 H+ [periplasm] + NAD+ [cytosol] + Ubiquinol-8 [cytosol]

7. NADH dehydrogenase (demethylmenaquinone-8 & 0 protons) (NADH9), EC 1.6.5.3
   2-Demethylmenaquinone 8 + H+ + NADH => 2-Demethylmenaquinol 8 + NAD+  (cytosol)
   Genes: ERR2221108.contigs.RAST.CDS.1477 or ERR2221108.contigs.RAST.CDS.1384

8. Nitrate reductase (Ubiquinol-8), periplasmatic (NO3R1pp)
   2 H+ [cytosol] + Nitrate [cytosol] + Ubiquinol-8 [cytosol] => H2O [cytosol] + 2 H+ [periplasm] + Nitrite [cytosol] + Ubiquinone-8 [cytosol]

9. Cytochrome c nitrite reductase (NTRIR5), EC 1.7.2.2
   6 Ferricytochrome c + 2 H2O + Ammonium <=> 6 Ferrocytochrome C + 8 H+ + Nitrite  (cytosol)
   Genes: ERR2221108.contigs.RAST.CDS.927

10. cytochrome oxidase bd (menaquinol-8: 2 protons), periplasmatic (CYTBD2pp)
   2 H+ [cytosol] + Menaquinol 8 [cytosol] + 0.5 O2 [cytosol] => H2O [cytosol] + 2 H+ [periplasm] + Menaquinone 8 [cytosol]

11. NADH dehydrogenase (menaquinone-8 & 0 protons) (NADH10), EC 1.6.5.3
   H+ + Menaquinone 8 + NADH => Menaquinol 8 + NAD+  (cytosol)
   Genes: ERR2221108.contigs.RAST.CDS.1477 or ERR2221108.contigs.RAST.CDS.1384

12. bio1
   0.0030965 10-Formyltetrahydrofolate + 0.0030965 2-Demethylmenaquinone 8 + 0.0030965 5-Methyltetrahydrofolate + 0.0030965 acyl carrier protein + 0.025011 Peptidoglycan polymer (n subunits) + 0.0030965 Adenosylcobalamin + 0.42793 L-alanine + 0.0030965 S-Adenosyl-L-methionine + 0.2467 L-arginine + 0.20083 L-asparagine + 0.20083 L-aspartate + 40.1102 ATP + 0.0030965 calcium(2+) + 0.0030965 Chloride + 0.010648 cardiolipin (tetraoctadecanoyl, n-C18:0) + 0.010648 cardiolipin (14-methyl-hexadecanoyl, anteiso-C17) + 0.010648 cardiolipin (15-methyl-hexadecanoyl, iso-C17) + 0.0030965 CoA + 0.0030965 Co2+ + 0.025011 core oligosaccharide lipid A + 0.084104 CTP + 0.0030965 Cu2+ + 0.076147 L-cysteine + 0.018267 dATP + 0.013776 dCTP + 0.013776 dGTP + DNA replication + 0.02504 dTDP-L-rhamnose + 0.018267 dTTP + 0.0030965 FAD + 0.0030965 Fe2+ + 0.0030965 Fe3+ + 0.21909 L-glutamine + 0.21909 L-glutamate + 0.50987 Glycine + 0.0030965 Reduced glutathione + 0.13541 GTP + 35.5403 H2O + 0.079264 L-histidine + 0.2418 L-isoleucine + 0.0030965 potassium + 0.02504 KDO(2)-lipid IV(A) with laurate + 0.37539 L-leucine + 0.28544 L-lysine + 0.1278 L-methionine + 0.0030965 magnesium + 0.0030965 Mn2+ + 0.0030965 Menaquinone 8 + 0.0030965 NAD+ + 0.0030965 NADP+ + 0.010648 phosphatidylethanolamine (dioctadecanoyl, n-C18:0) + 0.010648 Phosphatidylethanolamine (14-methyl-hexadecanoyl, anteiso-C17) + 0.010648 Phosphatidylethanolamine (15-methyl-hexadecanoyl, iso-C17) + 0.010648 Phosphatidylglycerol (dioctadecanoyl, n-C18:0) + 0.010648 Phosphatidylglycerol (14-methyl-hexadecanoyl, anteiso-C17) + 0.010648 Phosphatidylglycerol (15-methyl-hexadecanoyl, iso-C17) + 0.15452 L-phenylalanine + 0.0030965 Protoheme + 0.18435 L-proline + Protein biosynthesis + 0.0030965 Putrescine + 0.0030965 Pyridoxal 5-phosphate + 0.0030965 Ubiquinone-8 + 0.0030965 Riboflavin + RNA transcription + 0.17946 L-serine + 0.0030965 Siroheme + 0.0030965 sulfate + 0.0030965 Spermidine + 0.0030965 5,6,7,8-Tetrahydrofolate + 0.0030965 Thiamine diphosphate + 0.21107 L-threonine + 0.047202 L-tryptophan + 0.12068 L-tyrosine + 0.025011 Undecaprenyl diphosphate + 0.090832 UTP + 0.35223 L-valine + 0.0030965 Zinc => 0.025011 Peptidoglycan polymer (n-1 subunits) + 40 ADP + 0.0030965 apoprotein + Produced biomass + 0.0030965 Cobinamide + 0.0030965 5,6-Dimethylbenzimidazole + 40 H+ + 39.9969 phosphate + 0.48461 Diphosphate  (cytosol)